Phosphatidylethanolamine biosynthesis in Caloranaerobacter azorensis DSM 13643

Class: Phospholipid metabolism. Proteins placed by automatic annotation (unreviewed entries).

Sub-pathway: phosphatidylethanolamine from CDP-diacylglycerol
Step 2 of 2: phosphatidylserine decarboxylase (EC 4.1.1.65). Genes: psd (SAMN02745135_01559, A0A1M5URW2)
  a 1,2-diacyl-sn-glycero-3-phospho-L-serine + H(+) = a 1,2-diacyl-sn-glycero-3-phosphoethanolamine + CO2 [RHEA:20828]
